Response to submergence

Organism: Vitis vinifera
Source: Plant Reactome R-VVN-9030860; GO: response to water (GO:0009415)

Inferred computationally, by protein orthology, from the curated rice pathway; names of forms and residue numbers follow that pathway's proteins.

Part of: Responses to stimuli: abiotic stimuli and stresses
Sub-pathways:
- Underwater shoot and internode elongation

Genes (sub-pathways included) (1): Vitvi08g01720